Organism: Ascodesmis nigricans. Proteins placed by automatic annotation (unreviewed entries).

Member: trimethyllysine dioxygenase (EC 1.14.11.8). Genes: EX30DRAFT_377348 (A0A4S2N8B3)
  N(6),N(6),N(6)-trimethyl-L-lysine + 2-oxoglutarate + O2 = (3S)-3-hydroxy-N(6),N(6),N(6)-trimethyl-L-lysine + succinate + CO2 [RHEA:14181]

Pathway: carnitine biosynthesis (amine and polyamine biosynthesis) in Ascodesmis nigricans.
